MapMan bin: Cellular respiration > oxidative phosphorylation > cytochrome c oxidase complex > accessory assembly components > metallochaperone component HCC/SCO1
Species: Utricularia gibba
Database: MapMan bin assignment (PLAZA 5.0)
Identifier: 2.4.5.2.9
Parent bin: Cellular respiration > oxidative phosphorylation > cytochrome c oxidase complex > accessory assembly components

Genes assigned to this bin (2):
- unitig_88.g27666
- unitig_27.g25363
